A KEGG organism pathway
Organism: Echinicola strongylocentroti (Prokaryotes > Bacteria > Bacteroidota > Echinicola)
Genes are placed on KEGG's reference pathway by orthology. The organism may not use every step.

[Reactions]
- (S)-3-Hydroxyhexadecanoyl-CoA <=> 3-Oxopalmitoyl-CoA. (S)-3-Hydroxyhexadecanoyl-CoA + NAD+ <=> 3-Oxopalmitoyl-CoA + NADH + H+ (R04737, EC 1.1.1.35). Catalysed by 3-hydroxyacyl-CoA dehydrogenase: DN752_11825.
- 3-Oxopalmitoyl-CoA <=> Tetradecanoyl-CoA + Acetyl-CoA. Tetradecanoyl-CoA + Acetyl-CoA <=> CoA + 3-Oxopalmitoyl-CoA (R03991, EC 2.3.1.16). Catalysed by acetyl-CoA acyltransferase: DN752_11835.
- (S)-3-Hydroxytetradecanoyl-CoA <=> 3-Oxotetradecanoyl-CoA. (S)-3-Hydroxytetradecanoyl-CoA + NAD+ <=> 3-Oxotetradecanoyl-CoA + NADH (R04739, EC 1.1.1.35). Catalysed by 3-hydroxyacyl-CoA dehydrogenase: DN752_11825.
- 3-Oxotetradecanoyl-CoA <=> Lauroyl-CoA + Acetyl-CoA. Lauroyl-CoA + Acetyl-CoA <=> CoA + 3-Oxotetradecanoyl-CoA (R03858, EC 2.3.1.16). Catalysed by acetyl-CoA acyltransferase: DN752_11835.
- (S)-3-Hydroxydodecanoyl-CoA <=> 3-Oxododecanoyl-CoA. (S)-3-Hydroxydodecanoyl-CoA + NAD+ <=> 3-Oxododecanoyl-CoA + NADH + H+ (R04741, EC 1.1.1.35). Catalysed by 3-hydroxyacyl-CoA dehydrogenase: DN752_11825.
- 3-Oxododecanoyl-CoA <=> Decanoyl-CoA + Acetyl-CoA. Decanoyl-CoA + Acetyl-CoA <=> CoA + 3-Oxododecanoyl-CoA (R04742, EC 2.3.1.16). Catalysed by acetyl-CoA acyltransferase: DN752_11835.
- (S)-Hydroxydecanoyl-CoA <=> 3-Oxodecanoyl-CoA. (S)-Hydroxydecanoyl-CoA + NAD+ <=> 3-Oxodecanoyl-CoA + NADH + H+ (R04743, EC 1.1.1.35). Catalysed by 3-hydroxyacyl-CoA dehydrogenase: DN752_11825.
- 3-Oxodecanoyl-CoA <=> Octanoyl-CoA + Acetyl-CoA. Octanoyl-CoA + Acetyl-CoA <=> CoA + 3-Oxodecanoyl-CoA (R03778, EC 2.3.1.16). Catalysed by acetyl-CoA acyltransferase: DN752_11835.
- (S)-3-Hydroxyoctanoyl-CoA <=> 3-Oxooctanoyl-CoA. (S)-3-Hydroxyoctanoyl-CoA + NAD+ <=> 3-Oxooctanoyl-CoA + NADH + H+ (R04745, EC 1.1.1.35). Catalysed by 3-hydroxyacyl-CoA dehydrogenase: DN752_11825.
- 3-Oxooctanoyl-CoA <=> Hexanoyl-CoA + Acetyl-CoA. Hexanoyl-CoA + Acetyl-CoA <=> CoA + 3-Oxooctanoyl-CoA (R04747, EC 2.3.1.16). Catalysed by acetyl-CoA acyltransferase: DN752_11835.
- (S)-Hydroxyhexanoyl-CoA <=> 3-Oxohexanoyl-CoA. (S)-Hydroxyhexanoyl-CoA + NAD+ <=> 3-Oxohexanoyl-CoA + NADH + H+ (R04748, EC 1.1.1.35). Catalysed by 3-hydroxyacyl-CoA dehydrogenase: DN752_11825.
- 3-Oxohexanoyl-CoA <=> Butanoyl-CoA + Acetyl-CoA. Acetyl-CoA + Butanoyl-CoA <=> CoA + 3-Oxohexanoyl-CoA (R01177, EC 2.3.1.16, 2.3.1.9). Catalysed by acetyl-CoA C-acetyltransferase: DN752_01875; acetyl-CoA acyltransferase: DN752_11835.
- (S)-3-Hydroxybutanoyl-CoA <=> Acetoacetyl-CoA. (S)-3-Hydroxybutanoyl-CoA + NAD+ <=> Acetoacetyl-CoA + NADH + H+ (R01975, EC 1.1.1.35). Catalysed by 3-hydroxyacyl-CoA dehydrogenase: DN752_11825.
- Acetoacetyl-CoA <=> Acetyl-CoA. 2 Acetyl-CoA <=> CoA + Acetoacetyl-CoA (R00238, EC 2.3.1.16, 2.3.1.9). Catalysed by acetyl-CoA C-acetyltransferase: DN752_01875; acetyl-CoA acyltransferase: DN752_11835.
- Hexadecanoic acid <=> Palmitoyl-CoA. ATP + Hexadecanoic acid + CoA <=> AMP + Palmitoyl-CoA + Diphosphate (R01280, EC 6.2.1.3). Catalysed by long-chain-fatty-acid---CoA ligase: DN752_18845.
- Glutaryl-CoA => Crotonoyl-CoA. Glutaryl-CoA + FAD <=> FADH2 + Crotonoyl-CoA + CO2 (R02487, EC 1.3.8.6). Catalysed by glutaryl-CoA dehydrogenase: DN752_10035, DN752_21655.
- Primary alcohol <=> Aldehyde. Primary alcohol + NAD+ <=> Aldehyde + NADH + H+ (R00623, EC 1.1.1.1). Catalysed by S-(hydroxymethyl)glutathione dehydrogenase / alcohol dehydrogenase: DN752_05285.
- Aldehyde <=> Fatty acid. Aldehyde + NAD+ + H2O <=> Fatty acid + NADH + H+ (R00631, EC 1.2.1.3). Catalysed by aldehyde dehydrogenase (NAD+): DN752_13460.
- Oxidized rubredoxin => Reduced rubredoxin. 2 Reduced rubredoxin + NAD+ + H+ <=> 2 Oxidized rubredoxin + NADH (R02000, EC 1.18.1.3). Catalysed by 3-phenylpropionate/trans-cinnamate dioxygenase ferredoxin reductase component: DN752_05310.

The pathway described above: Fatty acid degradation - Echinicola strongylocentroti
KEGG pathway est00071
Class: Metabolism > Lipid metabolism

[Modules complete in this genome]
- beta-Oxidation, acyl-CoA synthesis (M00086)
